Organism: Nitrobacter winogradskyi Nb-255. Proteins placed by automatic annotation (unreviewed entries).

Other members. Genes: Nwi_0719 (Q3SUQ6)

Pathway: nitrate reduction (assimilation) (nitrogen metabolism) in Nitrobacter winogradskyi Nb-255.
